L-methionine biosynthesis via salvage pathway in Promicromonospora citrea

Class: Amino-acid biosynthesis. Proteins placed by automatic annotation (unreviewed entries).

Other members. Genes: GCM10010102_40580 (A0A8H9L9K2)
